Organism: Oryza sativa Kitaake
Source: MapMan bin assignment (PLAZA 5.0)

DOM34-HBS1 aberrant detection complex (4):
OsKitaake04g294400, OsKitaake04g309800, OsKitaake01g011100, OsKitaake04g246500

Ribosome-associated (RQC) complex (3):
OsKitaake01g494300, OsKitaake09g164100, OsKitaake12g178900

Peptidyl-tRNA hydrolase (1):
OsKitaake04g232800

MapMan bin: Protein biosynthesis > mRNA quality control > NGD No-Go Decay
Identifier: 17.3.3
Parent bin: Protein biosynthesis > mRNA quality control
Child terms with annotated genes: Protein biosynthesis > mRNA quality control > NGD No-Go Decay > DOM34-HBS1 aberrant mRNA detection complex (4); Protein biosynthesis > mRNA quality control > NGD No-Go Decay > Ribosome-associated Quality Control (RQC) complex (3); Protein biosynthesis > mRNA quality control > NGD No-Go Decay > peptidyl-tRNA hydrolase (VMS1) (1)
